Pantothenate and CoA biosynthesis - Alteromonas australica H 17
KEGG pathway aal00770
Organism: Alteromonas australica H 17 (Prokaryotes > Bacteria > other Gammaproteobacteria > Alteromonas)
Genes are placed on KEGG's reference pathway by orthology. The organism may not use every step.
Class: Metabolism > Metabolism of cofactors and vitamins

[Pantothenate biosynthesis, valine/L-aspartate => pantothenate (module M00119, partly present)]
Step 1: L-Valine <=> 3-Methyl-2-oxobutanoic acid. L-Valine + 2-Oxoglutarate <=> 3-Methyl-2-oxobutanoic acid + L-Glutamate (R01214, EC 2.6.1.42). Catalysed by branched-chain amino acid aminotransferase: EP13_18080.
Step 2: 3-Methyl-2-oxobutanoic acid => 2-Dehydropantoate. 5,10-Methylenetetrahydrofolate + 3-Methyl-2-oxobutanoic acid + H2O <=> Tetrahydrofolate + 2-Dehydropantoate (R01226, EC 2.1.2.11). Catalysed by 3-methyl-2-oxobutanoate hydroxymethyltransferase: panB (EP13_17120).
Step 3: 2-Dehydropantoate <=> (R)-Pantoate. (R)-Pantoate + NADP+ <=> 2-Dehydropantoate + NADPH + H+ (R02472, EC 1.1.1.169). Catalysed by 2-dehydropantoate 2-reductase: EP13_06025.
Step 4: New starting compound: L-Aspartate => beta-Alanine. Reaction R00489. No gene is listed for this step.
Step 5: (R)-Pantoate + beta-Alanine => Pantothenate. ATP + (R)-Pantoate + beta-Alanine <=> AMP + Diphosphate + Pantothenate (R02473, EC 6.3.2.1). Catalysed by pantoate--beta-alanine ligase: EP13_17125.

[Further reactions]
  D-4'-Phosphopantothenate => (R)-4'-Phosphopantothenoyl-L-cysteine. CTP + D-4'-Phosphopantothenate + L-Cysteine <=> CMP + Diphosphate + (R)-4'-Phosphopantothenoyl-L-cysteine (R04231, EC 6.3.2.5). Catalysed by phosphopantothenoylcysteine decarboxylase / phosphopantothenate---cysteine ligase: EP13_00250.
  (R)-4'-Phosphopantothenoyl-L-cysteine => Pantetheine 4'-phosphate. (R)-4'-Phosphopantothenoyl-L-cysteine <=> Pantetheine 4'-phosphate + CO2 (R03269, EC 4.1.1.36). Catalysed by phosphopantothenoylcysteine decarboxylase / phosphopantothenate---cysteine ligase: EP13_00250.
  Pantetheine 4'-phosphate <=> Dephospho-CoA. ATP + Pantetheine 4'-phosphate <=> Diphosphate + Dephospho-CoA (R03035, EC 2.7.7.3). Catalysed by pantetheine-phosphate adenylyltransferase: EP13_00300.
  Dephospho-CoA => CoA. ATP + Dephospho-CoA <=> ADP + CoA (R00130, EC 2.7.1.24). Catalysed by dephospho-CoA kinase: coaE (EP13_14355).
  3-Aminopropanal => beta-Alanine. 3-Aminopropanal + NAD+ + H2O <=> beta-Alanine + NADH + H+ (R00904, EC 1.2.1.3). Catalysed by aldehyde dehydrogenase (NAD+): EP13_02630, EP13_17940.
  Pantetheine 4'-phosphate <=> Dephospho-CoA. Dephospho-CoA + H2O <=> Pantetheine 4'-phosphate + AMP (R03036, EC 3.6.1.9). Catalysed by nucleoside triphosphate diphosphatase: EP13_03710.
  CoA + Apo-[acyl-carrier protein] => Acyl-carrier protein + Adenosine 3',5'-bisphosphate. CoA + Apo-[acyl-carrier protein] <=> Adenosine 3',5'-bisphosphate + Acyl-carrier protein (R01625, EC 2.7.8.7). Catalysed by holo-[acyl-carrier protein] synthase: EP13_03695.
  Acyl-carrier protein => Pantetheine 4'-phosphate + Apo-[acyl-carrier protein]. Acyl-carrier protein + H2O <=> Pantetheine 4'-phosphate + Apo-[acyl-carrier protein] (R01623, EC 3.1.4.14). Catalysed by acyl carrier protein phosphodiesterase: EP13_11935.
  Pyruvate => (S)-2-Acetolactate. (S)-2-Acetolactate + CO2 <=> 2 Pyruvate (R00226, EC 2.2.1.6). Catalysed by acetolactate synthase I/II/III large subunit: EP13_02490, EP13_17475, EP13_17900; acetolactate synthase I/III small subunit: ilvH (EP13_02495).
  (S)-2-Acetolactate => (R)-2,3-Dihydroxy-3-methylbutanoate. (R)-2,3-Dihydroxy-3-methylbutanoate + NADP+ <=> (S)-2-Acetolactate + NADPH + H+ (R04439, EC 1.1.1.86). Catalysed by ketol-acid reductoisomerase: EP13_18905.
  (R)-2,3-Dihydroxy-3-methylbutanoate => 3-Methyl-2-oxobutanoic acid. (R)-2,3-Dihydroxy-3-methylbutanoate <=> 3-Methyl-2-oxobutanoic acid + H2O (R04441, EC 4.2.1.9). Catalysed by dihydroxy-acid dehydratase: EP13_18885.
  5,6-Dihydrouracil => 3-Ureidopropionate. 5,6-Dihydrouracil + H2O <=> 3-Ureidopropionate (R02269, EC 3.5.2.2). Catalysed by dihydropyrimidinase: EP13_00620.
  3-Ureidopropionate => beta-Alanine. 3-Ureidopropionate + H2O <=> beta-Alanine + CO2 + Ammonia (R00905, EC 3.5.1.6). Catalysed by beta-ureidopropionase / N-carbamoyl-L-amino-acid hydrolase: EP13_00610, EP13_17945.

[Modules complete in this genome]
  Valine/isoleucine biosynthesis, pyruvate => valine / 2-oxobutanoate => isoleucine (M00019)
